One subsystem of AGORA2 Ruminococcus albus 8, a genome-scale metabolic model of Ruminococcus albus 8, version 2.01: 22 reactions and 36 genes.

1. Methyltransferase, EC 2.1.1.-
   5 Methyltetrahydropteroyltri L glutamate + S-Adenosyl-L-homocysteine + H+ <-> S-Adenosyl-L-methionine + Tetrahydropteroyltri L glutamate  (cytosol)
   Genes: CUS_RS04260

2. S-adenosyl-L-methionine:S-adenosyl-L-methionine 3-amino-3-carboxypropyltransferase
   3 S-Adenosyl-L-methionine <-> 3 5-Methylthioadenosine + 4 H+ + Nicotianamine  (cytosol)
   Genes: CUS_RS04565 or WP_002851628.1 or CUS_RS15685 or CUS_RS07595

3. Adenosylhomocysteinase, EC 3.3.1.1
   S-Adenosyl-L-homocysteine + H2O <-> Adenosine + L-homocysteine  (cytosol)
   Genes: CUS_RS10045

4. O-Acetyl-L-homoserine acetate-lyase, EC 2.5.1.49
   O-Acetyl-L-homoserine + Reduced thioredoxin + thiosulfate(2-) <-> Acetate + H+ + L-homocysteine + Sulfite + Oxidized thioredoxin  (cytosol)
   Genes: CUS_RS11615 or CUS_RS14015 or CUS_RS13360 or CUS_RS18890 or CUS_RS05855

5. cysteine synthase (Thiosulfate), EC 2.5.1.47
   O-Acetyl-L-serine + Reduced thioredoxin + thiosulfate(2-) <-> Acetate + L-cysteine + H+ + Sulfite + Oxidized thioredoxin  (cytosol)
   Genes: CUS_RS04565 or CUS_RS15685 or WP_002851628.1 or CUS_RS07595

6. Cysteine Desulfhydrase, EC 4.4.1.1
   L-cysteine + H2O -> Hydrogen sulfide + Ammonium + Pyruvate  (cytosol)
   Genes: (WP_002847020.1 or CUS_RS13375) or WP_002851621.1

7. O-acetylhomoserine (thiol)-lyase, EC 2.5.1.49
   O-Acetyl-L-homoserine + Hydrogen sulfide -> Acetate + H+ + L-homocysteine  (cytosol)
   Genes: 246199.4.1846.peg or 246199.4.1951.peg or 246199.4.2970.peg or 246199.4.360.peg or 246199.4.3766.peg

8. Cystathionine Beta-Synthase, EC 4.2.1.22
   L-homocysteine + L-serine -> L-cystathionine + H2O  (cytosol)
   Genes: 246199.4.191_5.peg or 246199.4.1955_8.peg or 246199.4.3299_5.peg

9. Cystathionine G-Lyase, EC 4.4.1.1
   L-cystathionine + H2O -> 2-Oxobutanoate + L-cysteine + Ammonium  (cytosol)
   Genes: CUS_RS13375 or WP_002847020.1

10. Methionine Synthase, EC 2.1.1.13
   5-Methyltetrahydrofolate + L-homocysteine -> H+ + L-methionine + 5,6,7,8-Tetrahydrofolate  (cytosol)
   Genes: 246199.4.27.peg

11. Methionine Adenosyltransferase, EC 2.5.1.6
   ATP + H2O + L-methionine -> S-Adenosyl-L-methionine + phosphate + Diphosphate  (cytosol)
   Genes: CUS_RS06045

12. 5 methyltetrahydropteroyltriglutamate homocysteine S methyltransferase, EC 2.1.1.14
   5 Methyltetrahydropteroyltri L glutamate + L-homocysteine -> L-methionine + Tetrahydropteroyltri L glutamate  (cytosol)
   Genes: 246199.4.2197_18.peg

13. cysteine synthase, EC 2.5.1.47
   O-Acetyl-L-serine + Hydrogen sulfide -> Acetate + L-cysteine + H+  (cytosol)
   Genes: 246199.4.191_5.peg or 246199.4.1955_8.peg or 246199.4.3299_5.peg

14. O-succinylhomoserine lyase (H2S), irreversible, EC 4.2.99.9
   Hydrogen sulfide + O-Succinyl-L-homoserine -> H+ + L-homocysteine + Succinate  (cytosol)
   Genes: CUS_RS05855 or CUS_RS18890 or CUS_RS11615 or CUS_RS14015 or CUS_RS13360

15. 3-Mercaptopyruvate:Cyanide Sulfurtransferase, EC 2.8.1.2
   3-mercaptopyruvate + Sulfite -> Pyruvate + thiosulfate(2-)  (cytosol)
   Genes: CUS_RS16400

16. S-adenosylhomocysteine nucleosidase reversible, EC 3.2.2.9
   S-Adenosyl-L-homocysteine + H2O <-> Adenine + S-Ribosyl-L-homocysteine  (cytosol)
   Genes: CUS_RS03140 and CUS_RS03140

17. S-ribosylhomocysteine cleavage enzyme, EC 4.4.1.21
   S-Ribosyl-L-homocysteine -> 4,5-dihydroxy-2,3-pentanedione + L-homocysteine  (cytosol)
   Genes: CUS_RS02740

18. homoserine O-trans-acetylase, EC 2.3.1.31
   Acetyl-CoA + L-homoserine <-> O-Acetyl-L-homoserine + CoA  (cytosol)

19. homoserine O-succinyltransferase, EC 2.3.1.46
   L-homoserine + Succinyl-CoA -> CoA + O-Succinyl-L-homoserine  (cytosol)
   Genes: 246199.4.1572.peg or 246199.4.3451.peg

20. 3-Mercaptolactate:NAD+ Oxidoreductase, EC 1.1.1.27
   3-Mercaptolactate + NAD+ <-> H+ + 3-mercaptopyruvate + NADH  (cytosol)
   Genes: WP_002852867.1 or CUS_RS16520

21. 3-Mercaptopyruvate Sulfurtransferase, EC 2.8.1.2
   hydrogen cyanide + 3-mercaptopyruvate -> H+ + Pyruvate + thiocyanate  (cytosol)
   Genes: CUS_RS16400

22. Serine acetyltransferase (EC 2.3.1.30)
   Acetyl-CoA + L-serine -> O-Acetyl-L-serine + CoA  (cytosol)
   Genes: 246199.4.1174_4.peg or 246199.4.1535_1.peg or 246199.4.1793_2.peg or 246199.4.2942_1.peg

Subsystem: Methionine and cysteine metabolism